AGORA2 Clostridium sporogenes PA 3679: Aminobenzoate degradation
Organism: Clostridium sporogenes PA 3679
3 reactions and 5 genes.

- 4-hydroxybenzoate + H+ ⇌ CO2 + Phenol in the cytosol. 4 hydroxybenzoate carboxy lyase phenol forming, encoded by WP_003496940.1 or IYC_RS00105. MetaNetX MNXR7063.
- 4-nitrophenyl phosphate(2-) + H2O → H+ + phosphate + 4-Hydroxynitrobenzene, p-Nitrophenol in the cytosol. 4-Nitrophenyl phosphate phosphohydrolase (EC 3.1.3.1, 3.1.3.2, 3.1.3.41), encoded by CLSPO_RS03150 or WP_003494622.1. MetaNetX MNXR6332.
- Dihydrophloroglucinol + H2O ⇌ 3-Hydroxy-5-oxohexanoate + H+ in the cytosol. Dihydrophloroglucinol hydrolase, encoded by IYC_RS10730.